Pathway: Steroid biosynthesis - Paenibacillus spongiae
KEGG pathway pspn00100
Organism: Paenibacillus spongiae (Prokaryotes > Bacteria > Bacilli > Paenibacillus)
Derived from the reference map by orthology, which does not show that the pathway is active here.
Class: Metabolism > Lipid metabolism

## Reactions
* trans,trans-Farnesyl diphosphate => Presqualene diphosphate. 2 trans,trans-Farnesyl diphosphate <=> Diphosphate + Presqualene diphosphate (R00702, EC 2.5.1.21). Catalysed by farnesyl-diphosphate farnesyltransferase: L1F29_13970.
* Presqualene diphosphate => Squalene. Presqualene diphosphate + NADPH + H+ <=> Diphosphate + Squalene + NADP+ (R02872, EC 2.5.1.21). Catalysed by farnesyl-diphosphate farnesyltransferase: L1F29_13970.
